Organism: Polynucleobacter cosmopolitanus. Proteins placed by automatic annotation (unreviewed entries).

Member: glycerol-3-phosphate dehydrogenase [NAD(P)(+)] (EC 1.1.1.94); glycerol-3-phosphate dehydrogenase (NAD(+)) (EC 1.1.1.8). Genes: gpsA (AOC33_01485, A0A229FVY1)
  sn-glycerol 3-phosphate + NAD(+) = dihydroxyacetone phosphate + NADH + H(+) [RHEA:11092]
  sn-glycerol 3-phosphate + NADP(+) = dihydroxyacetone phosphate + NADPH + H(+) [RHEA:11096]

Pathway: glycerophospholipid metabolism (membrane lipid metabolism) in Polynucleobacter cosmopolitanus.
